Organism: Utricularia gibba
Source: MapMan bin assignment (PLAZA 5.0)

Genes assigned to this bin (1):
- unitig_90.g27531

MapMan bin: Cell cycle organisation > mitosis and meiosis > metaphase to anaphase transition > Anaphase-Promoting Complex/Cyclosome (APC/C)-dependent ubiquitination > activator protein (CDC20)
Identifier: 13.3.3.1.4
Parent bin: Cell cycle organisation > mitosis and meiosis > metaphase to anaphase transition > Anaphase-Promoting Complex/Cyclosome (APC/C)-dependent ubiquitination
